AGORA2 Porphyromonas asaccharolytica PR426713P I: Lipopolysaccharide biosynthesis
Organism: Porphyromonas asaccharolytica PR426713P I
29 reactions and 10 genes.
Reactions are grouped by the subsystem they have in other AGORA2 strains.

1. 3-Deoxy-D-manno-octulosonate synthase (KDOS), EC 4.1.2.23
   D-Arabinose + Pyruvate -> 3-Deoxy-D-manno-2-octulosonate  (cytoplasm)
   MetaNetX MNXR7083

2. 3-deoxy-manno-octulosonate cytidylyltransferase (KDOCT2), EC 2.7.7.38
   CTP + 3-Deoxy-D-manno-2-octulosonate -> CMP-3-deoxy-D-manno-octulosonate + Diphosphate  (cytoplasm)
   Genes: HMPREF9294_RS04670 or WP_004331194.1
   MetaNetX MNXR69298

3. 3-deoxy-D-manno-octulosonic acid transferase (CDOSKT), EC 2.4.99.13
   CMP-3-deoxy-D-manno-octulosonate + KDO-lipid IV(A) <-> CMP + proton + KDO(2)-lipid IV(A)  (cytoplasm)
   MetaNetX MNXR3620

4. Endotoxin Synthesis (lauroyl transferase) (EDTXS1), EC 2.3.1.-
   Dodecanoyl-ACP (n-C12:0ACP) + KDO(2)-lipid IV(A) -> acyl carrier protein + KDO(2)-lipid IV(A) with laurate  (cytoplasm)
   Genes: HMPREF9294_RS02020
   MetaNetX MNXR37169

5. Endotoxin Synthesis (myristoyl transferase) (EDTXS2), EC 2.3.1.-
   KDO(2)-lipid IV(A) with laurate + Myristoyl-ACP (n-C14:0ACP) -> acyl carrier protein + KDO(2)-lipid (A)  (cytoplasm)
   MetaNetX MNXR26675

6. heptosyltransferase I (LPS core synthesis) (HEPT1), EC 2.4.1.-
   ADP-L-glycero-D-manno-heptose + KDO(2)-lipid (A) -> ADP + proton + heptosyl-kdo2-lipidA  (cytoplasm)
   MetaNetX MNXR2941

7. heptosyltransferase II (LPS core synthesis) (HEPT2), EC 2.4.1.-
   ADP-L-glycero-D-manno-heptose + heptosyl-kdo2-lipidA -> ADP + proton + heptosyl-heptosyl-kdo2-lipidA  (cytoplasm)
   MetaNetX MNXR2942

8. LPS heptose kinase I (LPS core synthesis) (HEPK1), EC 2.7.1.166
   ATP + heptosyl-heptosyl-kdo2-lipidA -> ADP + proton + phospho-heptosyl-heptosyl-kdo2-lipidA  (cytoplasm)
   MetaNetX MNXR69227

9. heptosyltransferase III (LPS core synthesis) (HEPT3), EC 2.4.1.-
   ADP-L-glycero-D-manno-heptose + phospho-heptosyl-heptosyl-kdo2-lipidA -> ADP + proton + heptosyl-phospho-heptosyl-heptosyl-kdo2-lipidA  (cytoplasm)
   MetaNetX MNXR83108

10. LPS heptose kinase II (LPS core synthesis) (HEPK2), EC 2.7.1.167
   ATP + heptosyl-phospho-heptosyl-heptosyl-kdo2-lipidA -> ADP + proton + phospho-heptosyl-phospho-heptosyl-heptosyl-kdo2-lipidA  (cytoplasm)
   MetaNetX MNXR69228

11. 3-deoxy-D-manno-octulosonic acid transferase III (LPS core biosynthesis) (MOAT3C), EC 2.4.99.12
   CMP-3-deoxy-D-manno-octulosonate + phospho-heptosyl-phospho-heptosyl-heptosyl-kdo2-lipidA -> CMP + proton + kdo-phospho-heptosyl-phospho-heptosyl-heptosyl-kdo2-lipidA  (cytoplasm)
   MetaNetX MNXR69478

12. rhamnosyltransferase I (LPS core biosynthesis) (RHAT1), EC 2.4.1.-
   dTDP-L-rhamnose + kdo-phospho-heptosyl-phospho-heptosyl-heptosyl-kdo2-lipidA -> dTDP + proton + inner core oligosaccharide lipid A (E coli)  (cytoplasm)
   MetaNetX MNXR94267

13. glucosyltransferase I (LPS core synthesis) (GLCTR1), EC 2.4.1.-
   inner core oligosaccharide lipid A (E coli) + UDPglucose -> glucosyl-inner core oligosaccharide lipid A + proton + UDP  (cytoplasm)
   MetaNetX MNXR94192

14. galactosyltransferase I (LPS core synthesis) (GALT1), EC 2.4.1.-
   glucosyl-inner core oligosaccharide lipid A + UDPglucose -> galactosyl-glucosyl-inner core oligosaccharide lipid A + proton + UDP  (cytoplasm)
   MetaNetX MNXR69104

15. glucosyltransferase II (LPS core synthesis) (GLCTR2), EC 2.4.1.-
   galactosyl-glucosyl-inner core oligosaccharide lipid A + UDPglucose -> glucosyl-galactosyl-glucosyl-inner core oligosaccharide lipid A + proton + UDP  (cytoplasm)
   MetaNetX MNXR69158

16. glucosyltransferase III (LPS core synthesis) (GLCTR3), EC 2.4.1.-
   glucosyl-galactosyl-glucosyl-inner core oligosaccharide lipid A + UDPglucose -> glucosyl-glucosyl-galactosyl-glucosyl-inner core oligosaccharide lipid A + proton + UDP  (cytoplasm)
   MetaNetX MNXR69159

17. heptosyltransferase IV (LPS core synthesis) (HEPT4), EC 2.4.1.56
   ADP-L-glycero-D-manno-heptose + glucosyl-glucosyl-galactosyl-glucosyl-inner core oligosaccharide lipid A -> ADP + core oligosaccharide lipid A + proton  (cytoplasm)
   MetaNetX MNXR83109

18. 3-deoxy-D-manno-octulosonic acid transferase (MOAT), EC 2.4.99.12
   CMP-3-deoxy-D-manno-octulosonate + 2,3,23-Tetrakis(beta-hydroxymyristoyl)-D-glucosaminyl-1,6-beta-D-glucosamine 1,4-bisphosphate -> CMP + proton + KDO-lipid IV(A)  (cytoplasm)
   MetaNetX MNXR3619

19. sedoheptulose 7-phosphate isomerase (reversible) (S7PIr), EC 5.3.1.-
   Sedoheptulose 7-phosphate <-> D-Glycero-D-manno-heptose 7-phosphate  (cytoplasm)
   MetaNetX MNXR19002

20. D-glycero-D-manno-heptose 7-phosphate kinase (GMHEPK), EC 2.7.1.167, 2.7.7.70
   ATP + D-Glycero-D-manno-heptose 7-phosphate -> ADP + D-Glycero-D-manno-heptose 1,7-bisphosphate + proton  (cytoplasm)
   MetaNetX MNXR58824

21. D-glycero-D-manno-heptose 1,7-bisphosphate phosphatase (GMHEPPA), EC 3.1.3.82, 3.1.3.83
   D-Glycero-D-manno-heptose 1,7-bisphosphate + Water -> D-Glycero-D-manno-heptose 1-phosphate + hydrogenphosphate  (cytoplasm)
   MetaNetX MNXR2786

22. D-glycero-D-manno-hepose 1-phosphate adenyltransferase (GMHEPAT), EC 2.7.1.167, 2.7.7.70
   ATP + D-Glycero-D-manno-heptose 1-phosphate + proton -> ADP-D-glycero-D-manno-heptose + Diphosphate  (cytoplasm)
   MetaNetX MNXR74523

23. ADP-D-glycero-D-manno-heptose epimerase (AGMHE), EC 5.1.3.20
   ADP-D-glycero-D-manno-heptose -> ADP-L-glycero-D-manno-heptose  (cytoplasm)
   MetaNetX MNXR74422

24. dTDP-4-dehydrorhamnose reductase, reversible (TDPDRRr), EC 1.1.1.133
   dTDP-4-dehydro-6-deoxy-L-mannose(2-) + proton + Nicotinamide adenine dinucleotide phosphate - reduced <-> dTDP-L-rhamnose + Nicotinamide adenine dinucleotide phosphate  (cytoplasm)
   Genes: HMPREF9294_RS02070 or HMPREF9294_RS02070
   MetaNetX MNXR69950

25. UDP-3-O-acetylglucosamine deacetylase (UHGADA), EC 3.5.1.108
   Water + UDP-3-O-(3-hydroxytetradecanoyl)-N-acetylglucosamine -> Acetate + UDP-3-O-(3-hydroxytetradecanoyl)-D-glucosamine  (cytoplasm)
   MetaNetX MNXR56025

26. UDP-3-O-(3-hydroxymyristoyl)glucosamine acyltransferase (U23GAAT), EC 2.3.1.191
   (R)-3-Hydroxytetradecanoyl-[acyl-carrier protein] + UDP-3-O-(3-hydroxytetradecanoyl)-D-glucosamine -> acyl carrier protein + proton + UDP-2,3-bis(3-hydroxytetradecanoyl)glucosamine  (cytoplasm)
   Genes: HMPREF9294_RS08600
   MetaNetX MNXR38093

27. Lipid A disaccaride synthase (LPADSS), EC 2.4.1.182
   2,3-Bis(3-hydroxytetradecanoyl)-beta-D-glucosaminyl 1-phosphate + UDP-2,3-bis(3-hydroxytetradecanoyl)glucosamine -> proton + Lipid A Disaccharide + UDP  (cytoplasm)
   Genes: WP_004330476.1 or HMPREF9294_RS01210
   MetaNetX MNXR55674

28. Tetraacyldisaccharide 4kinase (TDSK), EC 2.7.1.130
   ATP + Lipid A Disaccharide -> ADP + proton + 2,3,23-Tetrakis(beta-hydroxymyristoyl)-D-glucosaminyl-1,6-beta-D-glucosamine 1,4-bisphosphate  (cytoplasm)
   Genes: HMPREF9294_RS03740 or WP_004330978.1
   MetaNetX MNXR5010

29. UDP-sugar hydrolase (USHD), EC 3.6.1.45
   Water + UDP-2,3-bis(3-hydroxytetradecanoyl)glucosamine -> 2 proton + 2,3-Bis(3-hydroxytetradecanoyl)-beta-D-glucosaminyl 1-phosphate + UMP  (cytoplasm)
   Genes: HMPREF9294_RS08520
   MetaNetX MNXR5314